Pyridoxine 5'-phosphate biosynthesis in Bicyclus anynana

Class: Cofactor biosynthesis. Proteins placed by automatic annotation (unreviewed entries).

Sub-pathway: pyridoxine 5'-phosphate from D-erythrose 4-phosphate
Step 3 of 5: phosphoserine transaminase (EC 2.6.1.52). Genes: LOC112049764 (A0A6J1NKA0)
  4-(phosphooxy)-L-threonine + 2-oxoglutarate = (R)-3-hydroxy-2-oxo-4-phosphooxybutanoate + L-glutamate [RHEA:16573]
  O-phospho-L-serine + 2-oxoglutarate = 3-phosphooxypyruvate + L-glutamate [RHEA:14329]
